One subsystem of EMBL GEMs Weissella kandleri DSM 20593, a genome-scale metabolic model of Weissella kandleri DSM 20593: 5 reactions and 7 genes.
The model file names no subsystems; reactions are grouped by the subsystem or pathway that their identifiers have in BiGG, VMH, KEGG or MetaCyc, so a group may be only a fragment of its pathway.

- ATP [cytosol] + H2O [cytosol] + Calcium [extracellular space] => ADP [cytosol] + Calcium [cytosol] + H+ [cytosol] + Phosphate [cytosol]. Calcium transport via ABC system (EC 3.6.3.8), encoded by WP_057754519.1.
- 4 H+ [cytosol] + 0.5 O2 [cytosol] + Ubiquinol-8 [cytosol] => H2O [cytosol] + Ubiquinone-8 [cytosol] + 4 H+ [periplasm]. Cytochrome oxidase bo3 (ubiquinol-8: 4 protons) (periplasm), no gene assigned.
- H+ + NADPH + Ubiquinone-8 => NADP+ + Ubiquinol-8 in the cytosol. NADPH Quinone Reductase (Ubiquinone-8), encoded by WP_057755572.1.
- H2O + Pyruvate + Ubiquinone-8 => Acetate + CO2 + Ubiquinol-8 in the cytosol. Pyruvate oxidase, encoded by WP_057756229.1.
- H+ + NADPH + Oxidized thioredoxin => NADP+ + Reduced thioredoxin in the cytosol. Thioredoxin reductase (NADPH) (EC 1.8.1.9), encoded by WP_057754379.1 or WP_057754619.1 or WP_057754963.1 or WP_057756334.1.

Subsystem: Oxidative Phosphorylation